# RNA processing > pre-mRNA splicing > U2-type-intron-specific major spliceosome > U1 small nuclear ribonucleoprotein particle (snRNP) > accessory protein activities > pre-mRNA splicing factor (RBM25)

Organism: Lactuca sativa
Source: MapMan bin assignment (PLAZA 5.0)

Genes assigned to this bin (1):
- Lsat_1_v5_gn_4_6981

Identifier: 16.2.1.1.5.1
Parent bin: RNA processing > pre-mRNA splicing > U2-type-intron-specific major spliceosome > U1 small nuclear ribonucleoprotein particle (snRNP) > accessory protein activities
